One subsystem of phaeogem Laminaria digitata MALE, a genome-scale metabolic model of Laminaria digitata: 5 reactions and 20 genes.

1. 4-hydroxy-2-oxo-heptandioate succinate semialdehyde-lyase
   (4S)-4-hydroxy-2-oxoheptanedioate -> succinate semialdehyde + pyruvate  (cytosol)
   Genes: (L_digitata_M_contig138363_2_1) or (L_digitata_M_contig93977_2_1)

2. Succinate-semialdehyde:NADP+ oxidoreductase
   succinate semialdehyde + NADP+ + H2O -> succinate + NADPH + 2 H+  (cytosol)
   Genes: (L_digitata_M_contig61574_1_1) or (L_digitata_M_contig4764_2_1) or (L_digitata_M_contig128200_1_1) or (L_digitata_M_contig99844_1_1) or (L_digitata_M_contig141284_1_1 and L_digitata_M_contig92155_1_1 and L_digitata_M_contig99844_1_1 and L_digitata_M_contig61574_1_1 and L_digitata_M_contig117512_1_1 and L_digitata_M_contig113303_1_1 and L_digitata_M_contig46734_1_1) or (L_digitata_M_contig99844_1_1 and L_digitata_M_contig61574_1_1) or (L_digitata_M_contig64112_1_1) or (L_digitata_M_contig154741_2_1) or (L_digitata_M_contig43815_3_1)

3. 5-Carboxymethyl-2-hydroxymuconate
   5-carboxymethyl-2-hydroxymuconate -> (3E,5R)-5-carboxy-2-oxohept-3-enedioate  (cytosol)
   Genes: (L_digitata_M_contig56040_2_1) or (L_digitata_M_contig135387_1_1)

4. 5-Oxopent-3-ene-1,2,5-tricarboxylate carboxy-lyase
   H+ + (3E,5R)-5-carboxy-2-oxohept-3-enedioate -> (4Z)-2-oxohept-4-enedioate + CO2  (cytosol)
   Genes: L_digitata_M_contig56040_2_1

5. 4 HPA 3-hydroxylase
   dioxygen + FADH2 + (4-hydroxyphenyl)acetate -> H+ + (3,4-dihydroxyphenyl)acetate + H2O + FAD  (cytosol)
   Genes: (L_digitata_M_contig135091_1_1 and L_digitata_M_contig71443_1_1) or (L_digitata_M_contig55657_3_1 and L_digitata_M_contig66941_1_1)

Subsystem: 4-hydroxyphenylacetate degradation